Uptake of dietary cobalamins into enterocytes

Organism: Sus scrofa
Source: Reactome R-SSC-9758881; GO: cobalamin transport (GO:0015889)

Inferred computationally, by protein orthology, from the curated human pathway; names of forms and residue numbers follow that pathway's proteins.

PMID: 22547309, 19832808, 33797888

Part of: Cobalamin (Cbl, vitamin B12) transport and metabolism

Steps, following the curated links (steps without a link are placed after those that make their inputs):

(1) TCN1 binds RCbl
Inputs: TCN1 + dietary protein:RCbl
Outputs: dietary protein + TCN1:RCbl
Takes place in: extracellular region
Catalysed by: TCN1, cargo receptor ligand activity
Where:
  dietary protein:RCbl = complex of dietary protein, RCbl
  RCbl = R-cob(III)alamin
  TCN1:RCbl = complex of TCN1, RCbl
PMID: 17990953, 22547309, 30777892
Leads to: step 2

(2) Pancreatic proteases degrade TCN1:RCbl
Inputs: TCN1:RCbl
Outputs: RCbl
Takes place in: extracellular region
Catalysed by: PRSS1,3,CTRB1,2, serine-type peptidase activity
Where:
  PRSS1,3,CTRB1,2 = any of PRSS2(24-247), CTRB1
  CTRB1 = complex of LOC100621820 (CTRA)(19-31), LOC100621820 (CTRA)(34-164), LOC100621820 (CTRA)(167-263)
PMID: 22547309, 22900303
Leads to: step 3

(3) CBLIF binds RCbl
Inputs: CBLIF + RCbl
Outputs: CBLIF:RCbl
Takes place in: extracellular region
Catalysed by: CBLIF, cargo receptor ligand activity
Where:
  CBLIF:RCbl = complex of CBLIF, RCbl
PMID: 17954916

(4) ABCD4:LMBRD1 transports RCbl from lysosomal lumen to cytosol (gut mucosal cells)
Inputs: H2O [cytosol] + ATP [cytosol] + RCbl [lysosomal lumen]
Outputs: ADP [cytosol] + Pi [cytosol] + RCbl [cytosol]
Catalysed by: ABCD4:LMBRD1 [lysosomal membrane], ABC-type vitamin B12 transporter activity (active unit: ABCD4) (EC 7.6.2.8)
Where:
  ABCD4:LMBRD1 = complex of ABCD4, LMBRD1
PMID: 33845046, 19136951, 22922874, 27456980, 4001945
Leads on, in another pathway, to: ABCC1 transports cytosolic RCbl to extracellular region (in Transport of RCbl within the body)

Genes (6): ABCD4, CBLIF, CTRA, LMBRD1, PRSS2, TCN1